Organism: Rattus norvegicus (translated from human by orthology)

Regulation collected from pathway and interaction resources:
- Signalling regulators without a cited paper, each activates [this gene product]: Cnr1 [Wang]
- Signalling regulators without a cited paper, each inhibits [this gene product]: Stx1a [Wang]
- Foxp3 regulates transcription of [this gene product] [HTRIdb; PMID 20554955]
- Binding partners, no direction known: A6HGE1 [HPRD, SPIKE; PMID 16169070]; A6JZW6 [HINT, HuRI, IntAct; PMID 25910212, 32296183]; Cacna1a [BioGRID, HINT, HPRD, Wang; PMID 10212211, 9442082]; Map1a [HPRD, SPIKE; PMID 16525042, 17145710]; Ptn [HPRD, SPIKE; PMID 16169070, 16713569]; Syt1 [HPRD, Lit-BM-17, SPIKE; PMID 16525042, 17145710]; Tbl3 [HPRD, SPIKE; PMID 16169070]

Target: Cacnb4
Identifier: D4A055
Protein name: Voltage-dependent L-type calcium channel subunit beta-4